One subsystem of 293424.15 (emmamglass/bacterialvaginosis_interactions), a genome-scale metabolic model of uncultured Gardnerella sp.: 4 reactions and 4 genes.
The model file names no subsystems; reactions are grouped by the subsystem or pathway that their identifiers have in BiGG, VMH, KEGG or MetaCyc, so a group may be only a fragment of its pathway.
The model names genes by KEGG entries, such as gva:HMPREF0424_0313. These are probably homologs, not this organism's own genes.

- 5-diphosphomevalonate + ATP → Isopentenyldiphosphate + CO2 + ADP + Phosphate in the cytosol. Atp:(R)-5-Diphosphomevalonate Carboxy-Lyase (Adding Atp; Isopentenyl-Diphosphate-Forming) (EC 4.1.1.33), encoded by gva:HMPREF0424_0313.
- trans,trans,cis-Geranylgeranyl diphosphate + 7 Isopentenyldiphosphate → 7 PPi + 7 H+ + Bactoprenyl diphosphate in the cytosol. Di-Trans,Poly-Cis-Decaprenyl-Diphosphate:Isopentenyl-Diphosphate (EC 2.5.1.31), encoded by gvg:HMPREF0421_20508.
- Isopentenyldiphosphate ⇌ DMAPP in the cytosol. Isopentenylpyrophosphate Isomerase (EC 5.3.3.2), encoded by gva:HMPREF0424_0314.
- Mevalonic acid + 2 NAD + CoA ⇌ 2 NADH + 2 H+ + HMG-CoA in the cytosol. Hydroxymethylglutaryl-Coa Reductase (EC 1.1.1.88), encoded by gva:HMPREF0424_0360.

Subsystem: Terpenoid backbone biosynthesis